Organism: Zea mays CML322
Source: MaizeGDB_E2P2_CML322 E2P2 pathway table (computationally predicted pathway/genome database)

Reaction steps:
1. (2E,6E)-farnesyl diphosphate + 3-methylbut-3-en-1-yl diphosphate => geranylgeranyl diphosphate + diphosphate (EC 2.5.1.29)
   enzyme: geranylgeranyl diphosphate synthase, encoded by Zm00025ab111350, Zm00025ab161410, Zm00025ab194210, Zm00025ab260290, Zm00025ab308190, Zm00025ab337820, Zm00025ab346390, Zm00025ab355260, Zm00025ab374950

Genes (9): Zm00025ab111350, Zm00025ab161410, Zm00025ab194210, Zm00025ab260290, Zm00025ab308190, Zm00025ab337820, Zm00025ab346390, Zm00025ab355260, Zm00025ab374950

This is the pathway geranylgeranyl diphosphate biosynthesis

Identifier: PWY-5120
Synonyms: GGPP biosynthesis
Pathway class: Geranylgeranyl Diphosphate Biosynthesis
Linked pathways: (2E,6E)-farnesyl diphosphate -> trans, trans-farnesyl diphosphate biosynthesis
Evidence in the reference record: computational

Summary (from the reference record of this pathway):
General Information: Geranylgeranyl pyrophosphate (GGPP) is a crucial compound involved in the biosynthesis of a variety of terpenoids including chlorophylls, carotenoids, tocopherols, plastoquinones, and the plant hormones gibberellin and abscisic acid [PMID 12427975]. Moreover, GGPP is also used in posttranslational modifications of proteins (geranylgeranylation) which is important for membrane adhesion as well as the function of some proteins [PMID 11500541, 16183844]. In plants, GGPP is synthesized in two compartments at least: the cytosol and plastids. In both these compartments the formation of GGPP from isopentenyl pyrophosphate (IPP) and dimethylallyl pyrophosphate (DMAPP) is achieved through the same sequence of reactions, but the origin of the IPP and DMAPP differs. In the plastid, these compounds come from the methylerythritol phosphate pathway I whereas in the cytosol, they come from the mevalonate pathway I. The metabolic fate of GGPP also differs in the two compartments. Cytosolic GGPP is primarily used for protein geranylgeranylation whereas plastidic GGPP is used as an input into many important metabolic pathways [PMID 12427975].
